Organism: Arcicella rosea. Proteins placed by automatic annotation (unreviewed entries).

Member: gamma-glutamyltransferase (EC 2.3.2.2); glutathione gamma-glutamate hydrolase (EC 3.4.19.13). Genes: HNP25_001819 (A0A841EG50)
  an N-terminal (5-L-glutamyl)-[peptide] + an alpha-amino acid = 5-L-glutamyl amino acid + an N-terminal L-alpha-aminoacyl-[peptide] [RHEA:23904]
  glutathione + H2O = L-cysteinylglycine + L-glutamate [RHEA:28807]
  an S-substituted glutathione + H2O = an S-substituted L-cysteinylglycine + L-glutamate [RHEA:59468]

Pathway: glutathione metabolism (sulfur metabolism) in Arcicella rosea.
